# Manes.11G146600 targets

Organism: Manihot esculenta
Source: PlantRegMap
Method: promoter motif matches that lie in conserved elements or pass the FunTFBS conservation filter

Targets with a functional binding site (FunTFBS) (13):
Manes.07G125900, Manes.10G002000, Manes.18G028400, Manes.11G095800, Manes.02G199500, Manes.03G061800, Manes.11G127500, Manes.01G245600, Manes.04G115500, Manes.14G042600, Manes.07G015400, Manes.05G108900, Manes.06G155000

Targets with a motif in a conserved element (66):
Manes.01G019100, Manes.01G072500, Manes.01G100700, Manes.01G198500, Manes.01G214300, Manes.01G232700, Manes.01G235300, Manes.01G267000, Manes.02G037600, Manes.02G045900, Manes.02G089500, Manes.02G102800, Manes.02G143800, Manes.02G151700, Manes.02G161300, Manes.03G070300, Manes.03G088200, Manes.03G143900, Manes.03G173000, Manes.04G058700, Manes.04G147500, Manes.05G067800, Manes.05G072200, Manes.05G135900, Manes.05G147100,
Manes.05G190700, Manes.05G198800, Manes.06G082900, Manes.06G120000, Manes.06G121400, Manes.06G126600, Manes.08G090700, Manes.09G157200, Manes.10G015300, Manes.11G006900, Manes.11G008800, Manes.11G039300, Manes.11G043700, Manes.11G101600, Manes.12G045200, Manes.13G043900, Manes.13G083800, Manes.13G105100, Manes.14G015100, Manes.14G086600, Manes.14G094000, Manes.14G100000, Manes.14G118100, Manes.15G022100, Manes.15G052600,
Manes.15G066200, Manes.15G099900, Manes.15G145000, Manes.16G025300, Manes.16G044500, Manes.16G049100, Manes.17G003900, Manes.17G020500, Manes.17G096200, Manes.17G108600, Manes.18G042600, Manes.18G070000, Manes.18G075500, Manes.18G103200, Manes.S087300, Manes.S087600
